Mismatch repair - Proteus sp. CD3
KEGG pathway prot03430
Organism: Proteus sp. CD3 (Prokaryotes > Bacteria > Enterobacteria > Proteus)
Projected from a reference pathway through KEGG orthologs, so not all of it need apply to this organism.
Class: Genetic Information Processing > Replication and repair

DNA mismatch repair (MMR) is a highly conserved biological pathway that plays a key role in maintaining genomic stability. MMR corrects DNA mismatches generated during DNA replication, thereby preventing mutations from becoming permanent in dividing cells. MMR also suppresses homologous recombination and was recently shown to play a role in DNA damage signaling. Defects in MMR are associated with genome-wide instability, predisposition to certain types of cancer including HNPCC, resistance to certain chemotherapeutic agents, and abnormalities in meiosis and sterility in mammalian systems. The Escherichia coli MMR pathway has been extensively studied and is well characterized. In E. coli, the mismatch-activated MutS-MutL-ATP complex licenses MutH to incise the nearest unmethylated GATC sequence. UvrD and an exonuclease generate a gap. This gap is filled by pol III and DNA ligase. The GATC sites are then methylated by Dam. Several human MMR proteins have been identified based on their homology to E. coli MMR proteins. These include human homologs of MutS and MutL. Although E. coli MutS and MutL proteins are homodimers, human MutS and MutL homologs are heterodimers. The role of hemimethylated dGATC sites as a signal for strand discrimination is not conserved from E. coli to human. Human MMR is presumed to be nick-directed in vivo, and is thought to discriminate daughter and template strands using a strand-specific nick.

## Genes
* BTA34_12985: DNA mismatch repair protein MutS [K03555]
* BTA34_18070: DNA mismatch repair protein MutL [K03572]
* BTA34_11910: DNA mismatch repair endonuclease MutH [K03573]
* BTA34_17945: DNA helicase II [K03657; EC 5.6.2.4]
* BTA34_05385: exodeoxyribonuclease I [K01141; EC 3.1.11.1]
* BTA34_09270: exodeoxyribonuclease VII large subunit [K03601; EC 3.1.11.6]
* BTA34_02160: exodeoxyribonuclease VII small subunit [K03602; EC 3.1.11.6]
* BTA34_11545: single-stranded-DNA-specific exonuclease RecJ [K07462; EC 3.1.-.-]
* BTA34_15000: single-stranded DNA-binding protein [K03111]
* BTA34_13195: DNA polymerase III subunit alpha [K02337; EC 2.7.7.7]
* BTA34_16885: DNA polymerase III subunit beta [K02338; EC 2.7.7.7]
* BTA34_02380: DNA polymerase III subunit gamma/tau [K02343; EC 2.7.7.7]
* BTA34_03725: DNA polymerase III subunit delta [K02340; EC 2.7.7.7]
* BTA34_05480: DNA polymerase III subunit delta' [K02341; EC 2.7.7.7]
* BTA34_02845: DNA polymerase III subunit epsilon [K02342; EC 2.7.7.7]
* BTA34_05065: DNA polymerase II [K02345; EC 2.7.7.7]
* BTA34_09585: DNA polymerase III subunit theta [K02345; EC 2.7.7.7]
* BTA34_00390: DNA polymerase III subunit chi [K02339; EC 2.7.7.7]
* BTA34_14105: DNA polymerase III subunit psi [K02344; EC 2.7.7.7]
* ligA (BTA34_10865): DNA ligase (NAD(+)) LigA [K01972; EC 6.5.1.2]
* BTA34_16345: SAM-dependent methyltransferase [K06223; EC 2.1.1.72]
* BTA34_16470: DNA adenine methylase [K06223; EC 2.1.1.72]
